A KEGG organism pathway
Organism: Ferrovibrio terrae (Prokaryotes > Bacteria > Alphaproteobacteria > Ferrovibrio)
Projected from a reference pathway through KEGG orthologs, so not all of it need apply to this organism.

[Reaction sequence 1]
(1) L-Glutamate => L-Glutamyl 5-phosphate. ATP + L-Glutamate <=> ADP + L-Glutamyl 5-phosphate (R00239, EC 2.7.2.11). Catalysed by glutamate 5-kinase: FNB15_05695.
(2) L-Glutamyl 5-phosphate => L-Glutamate 5-semialdehyde. L-Glutamate 5-semialdehyde + Orthophosphate + NADP+ <=> L-Glutamyl 5-phosphate + NADPH + H+ (R03313, EC 1.2.1.41). Catalysed by glutamate-5-semialdehyde dehydrogenase: FNB15_05700.
(3) L-Glutamate 5-semialdehyde <=> (S)-1-Pyrroline-5-carboxylate. L-Glutamate 5-semialdehyde <=> (S)-1-Pyrroline-5-carboxylate + H2O (R03314). Non-enzymatic.
(4) (S)-1-Pyrroline-5-carboxylate <=> L-Proline. L-Proline + NADP+ <=> (S)-1-Pyrroline-5-carboxylate + NADPH + H+ (R01251, EC 1.5.1.2). Catalysed by pyrroline-5-carboxylate reductase: FNB15_12935.

[Reaction sequence 2]
(1) L-Proline => (S)-1-Pyrroline-5-carboxylate. L-Proline + Quinone <=> (S)-1-Pyrroline-5-carboxylate + Hydroquinone (R01253, EC 1.5.5.2). Catalysed by RHH-type transcriptional regulator, proline utilization regulon repressor / proline dehydrogenase / delta 1-pyrroline-5-carboxylate dehydrogenase: putA (FNB15_14180).
(2) (S)-1-Pyrroline-5-carboxylate <=> L-Glutamate 5-semialdehyde. L-Glutamate 5-semialdehyde <=> (S)-1-Pyrroline-5-carboxylate + H2O (R03314). Non-enzymatic.
(3) L-Glutamate 5-semialdehyde => L-Glutamate. L-Glutamate 5-semialdehyde + NADP+ + H2O <=> L-Glutamate + NADPH + H+ (R13148, EC 1.2.1.88). Catalysed by RHH-type transcriptional regulator, proline utilization regulon repressor / proline dehydrogenase / delta 1-pyrroline-5-carboxylate dehydrogenase: putA.

[Reaction sequence 3 (genes listed for only part of it)]
(1) L-Arginine => Agmatine. Reaction R00566. No gene is listed for this step.
(2) Agmatine => Putrescine. Agmatine + H2O <=> Putrescine + Urea (R01157, EC 3.5.3.11). Catalysed by agmatinase: speB (FNB15_13675).
(3) New starting compound: S-Adenosyl-L-methionine => S-Adenosylmethioninamine. S-Adenosyl-L-methionine + H+ <=> S-Adenosylmethioninamine + CO2 (R00178, EC 4.1.1.50). Catalysed by S-adenosylmethionine decarboxylase: speD (FNB15_08415).
(4) S-Adenosylmethioninamine + Putrescine => Spermidine. S-Adenosylmethioninamine + Putrescine <=> 5'-Methylthioadenosine + Spermidine (R01920, EC 2.5.1.16). Catalysed by spermidine synthase: speE (FNB15_08410), FNB15_08620.

[Further reactions]
  N4-Acetylaminobutanal => 4-Acetamidobutanoate. N4-Acetylaminobutanal + NAD+ + H2O <=> 4-Acetamidobutanoate + NADH + H+ (R05050, EC 1.2.1.3). Catalysed by aldehyde dehydrogenase (NAD+): FNB15_09890, FNB15_15510.
  (S)-1-Pyrroline-5-carboxylate <=> L-Proline. L-Proline + NAD+ <=> (S)-1-Pyrroline-5-carboxylate + NADH + H+ (R01248, EC 1.5.1.2). Catalysed by pyrroline-5-carboxylate reductase: FNB15_12935.
  L-Ornithine => Putrescine. L-Ornithine <=> Putrescine + CO2 (R00670, EC 4.1.1.17). Catalysed by ornithine decarboxylase: FNB15_13670, FNB15_18870.
  4-Guanidinobutanamide => 4-Guanidinobutanoate. 4-Guanidinobutanamide + H2O <=> 4-Guanidinobutanoate + Ammonia (R03180, EC 3.5.1.4). Catalysed by amidase: FNB15_04940, FNB15_11500, FNB15_20405.
  4-Aminobutyraldehyde => 4-Aminobutanoate. 4-Aminobutyraldehyde + NADP+ + H2O <=> 4-Aminobutanoate + NADPH + H+ (R01986, EC 1.2.1.3). Catalysed by aldehyde dehydrogenase (NAD+): FNB15_09890, FNB15_15510.
  4-Aminobutyraldehyde => 4-Aminobutanoate. 4-Aminobutyraldehyde + NAD+ + H2O <=> 4-Aminobutanoate + NADH + H+ (R02549, EC 1.2.1.3). Catalysed by aldehyde dehydrogenase (NAD+): FNB15_09890, FNB15_15510.
  Creatinine <=> Creatine. Creatinine + H2O <=> Creatine (R01884, EC 3.5.2.10). Catalysed by creatinine amidohydrolase: FNB15_11190, FNB15_05955.
  Creatinine => N-Methylhydantoin. Creatinine + H2O <=> N-Methylhydantoin + Ammonia (R02922, EC 3.5.4.21). Catalysed by cytosine/creatinine deaminase: FNB15_09925.
  N-Methylhydantoin <=> N-Carbamoylsarcosine. ATP + N-Methylhydantoin + 2 H2O <=> ADP + Orthophosphate + N-Carbamoylsarcosine (R03187, EC 3.5.2.14). Catalysed by N-methylhydantoinase A: FNB15_19960, FNB15_14150; N-methylhydantoinase B: FNB15_19970, FNB15_14155.
  L-Glutamate 5-semialdehyde => L-Glutamate. L-Glutamate 5-semialdehyde + NAD+ + H2O <=> L-Glutamate + NADH + H+ (R00245, EC 1.2.1.88). Catalysed by RHH-type transcriptional regulator, proline utilization regulon repressor / proline dehydrogenase / delta 1-pyrroline-5-carboxylate dehydrogenase: putA.
  (S)-1-Pyrroline-5-carboxylate => L-Glutamate. (S)-1-Pyrroline-5-carboxylate + NAD+ + 2 H2O <=> L-Glutamate + NADH + H+ (R00707, EC 1.2.1.88). Catalysed by RHH-type transcriptional regulator, proline utilization regulon repressor / proline dehydrogenase / delta 1-pyrroline-5-carboxylate dehydrogenase: putA.
  L-1-Pyrroline-3-hydroxy-5-carboxylate => Hydroxyproline. Hydroxyproline + NAD+ <=> L-1-Pyrroline-3-hydroxy-5-carboxylate + NADH + H+ (R03291, EC 1.5.1.2). Catalysed by pyrroline-5-carboxylate reductase: FNB15_12935.
  L-1-Pyrroline-3-hydroxy-5-carboxylate => Hydroxyproline. Hydroxyproline + NADP+ <=> L-1-Pyrroline-3-hydroxy-5-carboxylate + NADPH + H+ (R03293, EC 1.5.1.2). Catalysed by pyrroline-5-carboxylate reductase: FNB15_12935.
  L-4-Hydroxyglutamate semialdehyde => L-erythro-4-Hydroxyglutamate. L-erythro-4-Hydroxyglutamate + NADH + H+ <=> L-4-Hydroxyglutamate semialdehyde + NAD+ + H2O (R05051, EC 1.2.1.88). Catalysed by RHH-type transcriptional regulator, proline utilization regulon repressor / proline dehydrogenase / delta 1-pyrroline-5-carboxylate dehydrogenase: putA.
  L-erythro-4-Hydroxyglutamate => (4R)-4-Hydroxy-2-oxoglutarate. L-erythro-4-Hydroxyglutamate + 2-Oxoglutarate <=> (4R)-4-Hydroxy-2-oxoglutarate + L-Glutamate (R05052, EC 2.6.1.1). Catalysed by aspartate aminotransferase: FNB15_11725.
  L-erythro-4-Hydroxyglutamate => (4R)-4-Hydroxy-2-oxoglutarate. D-Aspartate + (4R)-4-Hydroxy-2-oxoglutarate <=> Oxaloacetate + L-erythro-4-Hydroxyglutamate (R05053, EC 2.6.1.21). Catalysed by D-alanine transaminase: FNB15_15025.
  L-1-Pyrroline-3-hydroxy-5-carboxylate => L-erythro-4-Hydroxyglutamate. L-1-Pyrroline-3-hydroxy-5-carboxylate + NAD+ + 2 H2O <=> L-erythro-4-Hydroxyglutamate + NADH + H+ (R04444, EC 1.2.1.88). Catalysed by RHH-type transcriptional regulator, proline utilization regulon repressor / proline dehydrogenase / delta 1-pyrroline-5-carboxylate dehydrogenase: putA.
  L-1-Pyrroline-3-hydroxy-5-carboxylate => L-erythro-4-Hydroxyglutamate. L-1-Pyrroline-3-hydroxy-5-carboxylate + NADP+ + 2 H2O <=> L-erythro-4-Hydroxyglutamate + NADPH + H+ (R04445, EC 1.2.1.88). Catalysed by RHH-type transcriptional regulator, proline utilization regulon repressor / proline dehydrogenase / delta 1-pyrroline-5-carboxylate dehydrogenase: putA.

This pathway is Arginine and proline metabolism - Ferrovibrio terrae.
KEGG pathway fer00330
Class: Metabolism > Amino acid metabolism

[Modules complete in this genome]
  Proline biosynthesis, glutamate => proline (M00015)
  Proline degradation, proline => glutamate (M00970)
